Carbohydrates and related molecules in Tropicibacter naphthalenivorans DSM 19561
Subsystem of EMBL GEMs Tropicibacter naphthalenivorans DSM 19561, a genome-scale metabolic model of Tropicibacter naphthalenivorans DSM 19561. It holds 10 reactions and 6 genes.
The model file names no subsystems; reactions are grouped by the subsystem or pathway that their identifiers have in BiGG, VMH, KEGG or MetaCyc, so a group may be only a fragment of its pathway.

reaction | equation | compartment | EC | gene rule | PMID
ALDD3: Aldehyde dehydrogenase  propanal  NAD | H2O + Nicotinamide adenine dinucleotide + Propanal → 2 H+ + Nicotinamide adenine dinucleotide - reduced + Propionate (n-C3:0) | cytosol | - | WP_058247509.1 | -
ALDD31_1: Aldehyde dehydrogenase  aminoacetaldehyde  NAD | H2O + Nicotinamide adenine dinucleotide + Aminoacetaldehyde → Glycine + H+ + Nicotinamide adenine dinucleotide - reduced | cytosol | - | WP_058247509.1 | -
ARABRr: Arabinose reductase | L-Arabinose + H+ + Nicotinamide adenine dinucleotide phosphate - reduced ⇌ Nicotinamide adenine dinucleotide phosphate + L Arabinitol | cytosol | 1.1.1.2, 1.1.1.21 | WP_058248859.1 | -
FORAMD | H2O + Formamide → Formate + Ammonium | cytosol | 3.5.1.49 | WP_058247422.1 | -
GALCTD_1: Galactarate dehydratase | D Galactarate → H2O + 5 Dehydro 4 deoxy D glucarate | cytosol | 4.2.1.42 | WP_058249403.1 | -
GLCRAL_1: 5 dehydro 4 deoxyglucarate aldolase | 5 Dehydro 4 deoxy D glucarate → Pyruvate + 2 Hydroxy 3 oxopropanoate | cytosol | 4.1.2.20 | - | -
HOXPRx: 2 hydroxy 3 oxopropionate reductase  NAD | (R)-Glycerate + Nicotinamide adenine dinucleotide ⇌ H+ + Nicotinamide adenine dinucleotide - reduced + 2 Hydroxy 3 oxopropanoate | cytosol | 1.1.1, 1.1.1.60 | WP_058247119.1 | -
INSCR: Inositol catabolic reactions  lumped | ATP + 2-Inosose → ADP + Dihydroxyacetone phosphate + 2 H+ + Malonate semialdehyde | cytosol | - | - | -
MCA: Methyl cis aconitase | 2-Methylcitrate ⇌ Methylisocitrate | cytosol | - | - | -
MLTG6: Maltodextrin glucosidase  dextrin | 2 H2O + Dextrin → 2 D-Glucose | cytosol | - | WP_058246806.1 | -

Genes: WP_058247509.1, WP_058248859.1, WP_058247422.1, WP_058249403.1, WP_058247119.1, WP_058246806.1